Protein lipoylation via endogenous pathway in Isosphaera pallida ATCC 43644

Class: Protein modification. Proteins placed by automatic annotation (unreviewed entries).

Sub-pathway: protein N(6)-(lipoyl)lysine from octanoyl-[acyl-carrier-protein]
Step 2 of 2: lipoyl synthase (EC 2.8.1.8). Genes: lipA (Isop_1355, E8QX99)
  [[Fe-S] cluster scaffold protein carrying a second [4Fe-4S](2+) cluster] + N(6)-octanoyl-L-lysyl-[protein] + 2 oxidized [2Fe-2S]-[ferredoxin] + 2 S-adenosyl-L-methionine + 4 H(+) = [[Fe-S] cluster scaffold protein] + N(6)-[(R)-dihydrolipoyl]-L-lysyl-[protein] + 4 Fe(3+) + 2 hydrogen sulfide + 2 5'-deoxyadenosine + 2 L-methionine + 2 reduced [2Fe-2S]-[ferredoxin] [RHEA:16585]

Not placed at a step:
Other members. Genes: Isop_1354 (E8QX98)
